Peroxisome - Ochrobactrum sp. MT180101
KEGG pathway ocr04146
Organism: Ochrobactrum sp. MT180101 (Prokaryotes > Bacteria > Alphaproteobacteria > Ochrobactrum)
Derived from the reference map by orthology, which does not show that the pathway is active here.
Class: Cellular Processes > Transport and catabolism

Genes
- HGK82_01145: long-chain fatty acid--CoA ligase [K01897; EC 6.2.1.3]
- nudC (HGK82_12490): NAD(+) diphosphatase [K03426; EC 3.6.1.22]
- HGK82_03820: FAD-binding oxidoreductase [K00803; EC 2.5.1.26]
- HGK82_05945: NADP-dependent isocitrate dehydrogenase [K00031; EC 1.1.1.42]
- HGK82_12600: hydroxymethylglutaryl-CoA lyase [K01640; EC 4.1.3.4]
- HGK82_18395: catalase [K03781; EC 1.11.1.6]
- HGK82_21605: superoxide dismutase family protein [K04565; EC 1.15.1.1]
- HGK82_01450: superoxide dismutase [K04564; EC 1.15.1.1]
- HGK82_02595: superoxide dismutase [K04564; EC 1.15.1.1]
